Organism: Solanum lycopersicum
Source: TomatoCyc table of 20230103 (computationally predicted pathway/genome database)

Reaction steps:
1. ammonium + L-glutamate + ATP => H+ + L-glutamine + ADP + phosphate (EC 6.3.1.2)
   enzyme: cytosolic glutamine synthetase, encoded by GS1
   enzyme: glutamine synthetase, encoded by Solyc01g056450.3, Solyc01g080280.3, Solyc04g014510.3, Solyc05g051250.3, Solyc06g011330.3, Solyc10g083550.1, Solyc10g083840.1, Solyc10g083850.3, Solyc11g011380.2, Solyc12g041870.3

Genes (10): GS1, Solyc01g056450, GS2, gts1, Solyc05g051250, Solyc06g011330, Solyc10g083550, Solyc10g083840, Solyc10g083850, Solyc12g041870

This is the pathway L-glutamine biosynthesis I

Identifier: GLNSYN-PWY
Synonyms: L-glutamine - L-glutamate pathway
Pathway class: Ammonia Assimilation; L-glutamine Biosynthesis
Part of: ammonia assimilation cycle I
Linked pathways: L-glutamate -> L-glutamate Biosynthesis
Evidence in the reference record: experimental

Summary (from the reference record of this pathway):
In addition to be a building block for protein synthesis, glutamine, along with glutamate, asparagine, and aspartate are used to transport nitrogen through out the plant, and they represent 70% total free amino acids in Arabidopsis. Nitrogen is first assimilated from the soil into glutamine and glutamate via glutamine synthetase and glutamate synthase, and later into aspartate and asparagine via aspartate aminotransferase and asparagine synthetase. Plants have two types of glutamine synthetase isoenzymes: one located in the cytosol (GS1) and the other in the chloroplast (GS2). The Arabidopsis GS1 is encoded by a small family of five genes, whereas GS2 is encoded by a single gene. GS1 is the major form of glutamine synthetase detected in the root. In leaves, both GS1 and GS2 are abundant. GS1 is induced by sucrose. GS2 is induced by light (indeed phytochrome) and sucrose. The sucrose-inductions of GS1 and GS2 are at both mRNA and enzyme activity levels. In contrast, amino acids (aspartate, asparagine, glutamate and glutamine) were shown to have an antagonistic effect on the sucrose-induction of GS1 and GS2. Thus, the metabolic regulation of GS1 and GS2 in plant is controlled by the relative ratio of carbon versus nitrogen[PMID 10482686].
